Organism: Carica papaya
Source: PapayaCyc enzyme list, placed on PMN pathways by enzyme name (computationally predicted pathway/genome database)

Steps:
1. S-adenosyl-L-methionine + L-methionine => S-adenosyl-L-homocysteine + S-methyl-L-methionine (EC 2.1.1.12)
   enzyme: methionine S-methyltransferase, encoded by EVM.TU.SUPERCONTIG_173.3
   follows step 2
2. L-homocysteine + S-methyl-L-methionine => 2 L-methionine + H+ (EC 2.1.1.10)
   enzyme: homocysteine S-methyltransferase, encoded by EVM.TU.SUPERCONTIG_34.94, EVM.TU.SUPERCONTIG_58.63, EVM.TU.SUPERCONTIG_19.28

Genes (4): EVM.TU.SUPERCONTIG_173.3, EVM.TU.SUPERCONTIG_34.94, EVM.TU.SUPERCONTIG_58.63, EVM.TU.SUPERCONTIG_19.28

This is the pathway S-methyl-L-methionine cycle

Identifier: PWY-5441
Synonyms: SMM cycle
Pathway class: L-methionine Salvage
Evidence in the reference record: experimental
References: PMID 12692340, 10747987

Summary (from the reference record of this pathway):
S-methylmethionine (SMM) is synthesized from methionine by methionine S-methyltransferase (MMT), a unique enzyme to plants. SMM has been hypothesized to be an essential methyl donor or transport form of sulfur. These remain to be tested. The SMM cycle has been hypothesized to rectify overshoots in the conversion of free methionine required for protein biosynthesis to adenosylmethionine in the SAM cycle (S-adenosyl-L-methionine cycle II) by providing a way to convert the methionine moiety locked up in adenosylmethionine back to free methionine. Alternatively, the SMM cycle has been hypothesized to regulate the cellular adenosylmethionine level hence the methylation ratio. Characterization of an Arabidopsis MMT knock-out mutant, which has a significant higher level of adenosylmethionine content and unaltered free methionine pool, indicates the SMM cycle contributes to regulation of cellular methylation ratio rather than preventing depletion of free methionine. SMM cycle operates through out the plant, and consumes one-half of the adenosylmethionine produced in the Arabidopsis leaves.
